A KEGG organism pathway
Organism: Gordonia bronchialis (Prokaryotes > Bacteria > Actinomycetota > Gordonia)
Projected from a reference pathway through KEGG orthologs, so not all of it need apply to this organism.

[Genes]
  Gbro_1412: 5-formyltetrahydrofolate cyclo-ligase [K01934; EC 6.3.3.2]
  Gbro_2177: dihydrofolate reductase region [K00287; EC 1.5.1.3]
  Gbro_1663: Glycine hydroxymethyltransferase [K00600; EC 2.1.2.1]
  Gbro_1912: Glycine hydroxymethyltransferase [K00600; EC 2.1.2.1]
  Gbro_2176: thymidylate synthase [K00560; EC 2.1.1.45]
  Gbro_2445: methionine synthase [K00548; EC 2.1.1.13]

Name of this pathway: Folate transport and metabolism - Gordonia bronchialis
KEGG pathway gbr04981
Class: Organismal Systems > Digestive system
